Organism: Ananas comosus
Source: MapMan bin assignment (PLAZA 5.0)

Genes assigned to this bin (3):
- Aco004217
- Aco011208
- Aco011381

MapMan bin: Solute transport > channels > VIC superfamily > cation channel (DMI1)
Identifier: 24.3.2.5
Parent bin: Solute transport > channels > VIC superfamily
